Murein Recycling in Oerskovia turbata NRRL B 8019
Subsystem of EMBL GEMs Oerskovia turbata NRRL B 8019, a genome-scale metabolic model of Oerskovia turbata NRRL B 8019. It holds 13 reactions and 4 genes.
The model file names no subsystems; reactions are grouped by the subsystem or pathway that their identifiers have in BiGG, VMH, KEGG or MetaCyc, so a group may be only a fragment of its pathway.

1. Murein D,D-endopeptidase (murein4px4p) (periplasm)
   H2O + Two disacharide linked murein units, tetrapeptide corsslinked tetrapeptide (A2pm->D-ala) (middle of chain) -> Two linked disacharide tetrapeptide murein units (uncrosslinked, middle of chain)  (periplasm)
   Genes: WP_030144048.1

2. Murein D,D-endopeptidase (murein5px4p) (periplasm)
   H2O + Two disacharide linked murein units, pentapeptide crosslinked tetrapeptide (A2pm->D-ala) (middle of chain) -> Two linked disacharide pentapeptide and tetrapeptide murein units (uncrosslinked, middle of chain)  (periplasm)
   Genes: WP_030144048.1

3. Murein lytic transglycosylase (murein4p3p) (periplasm)
   Two linked disacharide tetrapeptide and tripeptide murein units (uncrosslinked, middle of chain) -> N-Acetyl-D-glucosamine(anhydrous)N-Acetylmuramyl-tripeptide + N-Acetyl-D-glucosamine(anhydrous)N-Acetylmuramyl-tetrapeptide  (periplasm)

4. GlcNAc-anhMurNAc tripeptide transport in via proton symport (periplasm)
   N-Acetyl-D-glucosamine(anhydrous)N-Acetylmuramyl-tripeptide [periplasm] + H+ [periplasm] -> N-Acetyl-D-glucosamine(anhydrous)N-Acetylmuramyl-tripeptide [cytosol] + H+ [cytosol]

5. N-Acetyl-D-glucosamine(anhydrous)N-Acetylmuramyl-tripeptide amidase
   N-Acetyl-D-glucosamine(anhydrous)N-Acetylmuramyl-tripeptide + H2O -> L-alanine-D-glutamate-meso-2,6-diaminoheptanedioate + N-Acetyl-D-glucosamine(anhydrous)N-Acetylmuramic acid  (cytosol)
   Genes: WP_030151970.1

6. UDP-N-acetylmuramate:L-alanyl-gamma-D-glutamyl-meso-diaminopimelate ligase
   L-alanine-D-glutamate-meso-2,6-diaminoheptanedioate + ATP + UDP-N-acetylmuramate -> ADP + H+ + Phosphate + UDP-N-acetylmuramoyl-L-alanyl-D-gamma-glutamyl-meso-2,6-diaminopimelate  (cytosol)

7. N-Acetyl-D-glucosamine(anhydrous)N-Acetylmuramyl beta -1,4-N-acetylglucosaminidase
   N-Acetyl-D-glucosamine(anhydrous)N-Acetylmuramic acid + H2O -> N-Acetyl-D-glucosamine + 1,6-anhydrous-N-Acetylmuramate  (cytosol)
   Genes: WP_036572200.1

8. N-acetylglucosamine kinase, EC 2.7.1.59
   N-Acetyl-D-glucosamine + ATP -> N-Acetyl-D-glucosamine 6-phosphate + ADP + H+  (cytosol)

9. 1,6-anhydrous-N-Acetylmuramate kinase
   1,6-anhydrous-N-Acetylmuramate + ATP + H2O -> N-acetylmuramate 6-phosphate + ADP + H+  (cytosol)
   Genes: WP_051703110.1

10. N-Acetyl-D-glucosamine(anhydrous)N-Acetylmuramyl-tripeptide beta -1,4-N-acetylglucosaminidase
   N-Acetyl-D-glucosamine(anhydrous)N-Acetylmuramyl-tripeptide + H2O -> N-Acetyl-D-glucosamine + 1,6-anhydrous-N-Acetylmuramyl-tripeptide  (cytosol)
   Genes: WP_036572200.1

11. Anhydrous-N-Acetylmuramyl-tripeptide amidase
   1,6-anhydrous-N-Acetylmuramyl-tripeptide + H2O -> L-alanine-D-glutamate-meso-2,6-diaminoheptanedioate + 1,6-anhydrous-N-Acetylmuramate  (cytosol)
   Genes: WP_030151970.1

12. GlcNAc-anhMurNAc tetrapeptide transport in via proton symport (periplasm)
   N-Acetyl-D-glucosamine(anhydrous)N-Acetylmuramyl-tetrapeptide [periplasm] + H+ [periplasm] -> N-Acetyl-D-glucosamine(anhydrous)N-Acetylmuramyl-tetrapeptide [cytosol] + H+ [cytosol]

13. N-Acetyl-D-glucosamine(anhydrous)N-Acetylmuramyl-tetrapeptide L,D-carboxypeptidase
   N-Acetyl-D-glucosamine(anhydrous)N-Acetylmuramyl-tetrapeptide + H2O -> D-Alanine + N-Acetyl-D-glucosamine(anhydrous)N-Acetylmuramyl-tripeptide  (cytosol)